# Protein modification > phosphorylation > TKL protein kinase superfamily > RLCK-VIII receptor-like protein kinase families

Organism: Fragaria vesca
Source: MapMan bin assignment (PLAZA 5.0)

Protein modification > phosphorylation > TKL protein kinase superfamily > RLCK-VIII receptor-like protein kinase families > receptor-like protein kinase (RLCK-VIII) (4):
- FvH4_1g26420
- FvH4_4g11280
- FvH4_4g21440
- FvH4_6g21920

Protein modification > phosphorylation > TKL protein kinase superfamily > RLCK-VIII receptor-like protein kinase families > receptor-like protein kinase (RLCK-VIII-sis) (1):
FvH4_3g31760

Identifier: 18.4.1.38
Parent bin: Protein modification > phosphorylation > TKL protein kinase superfamily
Child terms with annotated genes: Protein modification > phosphorylation > TKL protein kinase superfamily > RLCK-VIII receptor-like protein kinase families > receptor-like protein kinase (RLCK-VIII) (4); Protein modification > phosphorylation > TKL protein kinase superfamily > RLCK-VIII receptor-like protein kinase families > receptor-like protein kinase (RLCK-VIII-sis) (1)
